Protein neddylation in Aspergillus tamarii

Class: Protein modification. Proteins placed by automatic annotation (unreviewed entries).

Other members. Genes: BDV40DRAFT_265577 (A0A5N6UUB9), BDV40DRAFT_256948 (A0A5N6V4E2)
